# Cell cycle organisation > cytokinesis > preprophase microtubule organization > microtubule orientation regulator (CLASP)

Organism: Zostera marina
Source: MapMan bin assignment (PLAZA 5.0)

Genes assigned to this bin (2):
- Zosma01g34750
- Zosma05g24610

Identifier: 13.4.1.4
Parent bin: Cell cycle organisation > cytokinesis > preprophase microtubule organization
